FoF1-type ATP synthase in Defluviitoga tunisiensis

Genome GCF_000953715.1 (Thermotogota); 8 of 12 orthologous groups present.

- AtpA, FoF1-type ATP synthase, alpha subunit (COG0056; EC 7.1.2.2): DTL3_RS00985 (WP_269446382.1, 507 aa)
- AtpD, FoF1-type ATP synthase, beta subunit (COG0055; EC 7.1.2.2): DTL3_RS00995 (WP_045087140.1, 465 aa)
- AtpG, FoF1-type ATP synthase, gamma subunit (COG0224; EC 7.1.2.2): DTL3_RS00990 (WP_045087139.1, 275 aa)
- AtpH, FoF1-type ATP synthase, delta subunit (COG0712; EC 7.1.2.2): DTL3_RS00980 (WP_045087137.1, 190 aa)
- AtpC, FoF1-type ATP synthase, epsilon subunit (COG0355; EC 7.1.2.2): DTL3_RS01000 (WP_231854018.1, 135 aa)
- AtpB, FoF1-type ATP synthase, membrane subunit a (COG0356; EC 7.1.2.2): DTL3_RS00965 (WP_045087135.1, 271 aa)
- AtpF, FoF1-type ATP synthase, membrane subunit b or b' (COG0711; EC 7.1.2.2): DTL3_RS00975 (WP_045087136.1, 164 aa)
- AtpE, FoF1-type ATP synthase, membrane subunit c/Archaeal/vacuolar-type H+-ATPase, subunit K (COG0636; EC 7.1.2.2): DTL3_RS00970 (WP_084217069.1, 96 aa)
Not found in this genome: AtpI (COG3312), AtpZ (COG5336), Atp1 (COG5756), AtpR (COG5757)
